Ribosome 30S subunit in Pistricoccus aurantiacus CBA4606

Genome GCF_007954585.1 (Gammaproteobacteria); 21 of 21 orthologous groups present.

- RpsA, Ribosomal protein S1 (COG0539): FGL86_RS12020 (WP_147184772.1, 559 aa)
- RpsB, Ribosomal protein S2 (COG0052): FGL86_RS06635 (WP_147183843.1, 243 aa)
- RpsC, Ribosomal protein S3 (COG0092): FGL86_RS02450 (WP_147183116.1, 232 aa)
- RpsD, Ribosomal protein S4 or related protein (COG0522): FGL86_RS02360 (WP_147183101.1, 206 aa)
- RpsE, Ribosomal protein S5 (COG0098): FGL86_RS02395 (WP_147183107.1, 166 aa)
- RpsF, Ribosomal protein S6 (COG0360): FGL86_RS08250 (WP_147184116.1, 129 aa)
- RpsG, Ribosomal protein S7 (COG0049): FGL86_RS02500 (WP_147183125.1, 156 aa)
- RpsH, Ribosomal protein S8 (COG0096): FGL86_RS02410 (WP_147183110.1, 130 aa)
- RpsI, Ribosomal protein S9 (COG0103): FGL86_RS14685 (WP_147185316.1, 129 aa)
- RpsJ, Ribosomal protein S10 (COG0051): FGL86_RS02485 (WP_147183122.1, 103 aa)
- RpsK, Ribosomal protein S11 (COG0100): FGL86_RS02365 (WP_147183102.1, 128 aa)
- RpsL, Ribosomal protein S12 (COG0048): FGL86_RS02505 (WP_147183126.1, 124 aa)
- RpsM, Ribosomal protein S13 (COG0099): FGL86_RS02370 (WP_147183103.1, 118 aa)
- RpsN, Ribosomal protein S14 (COG0199): FGL86_RS02415 (WP_147183111.1, 101 aa)
- RpsO, Ribosomal protein S15P/S13E (COG0184): FGL86_RS05400 (WP_147183629.1, 89 aa)
- RpsP, Ribosomal protein S16 (COG0228): FGL86_RS07715 (WP_147184025.1, 82 aa)
- RpsQ, Ribosomal protein S17 (COG0186): FGL86_RS02435 (WP_147183114.1, 86 aa)
- RpsR, Ribosomal protein S18 (COG0238): FGL86_RS08255 (WP_147184117.1, 75 aa)
- RpsS, Ribosomal protein S19 (COG0185): FGL86_RS02460 (WP_048306673.1, 91 aa)
- RpsT, Ribosomal protein S20 (COG0268): FGL86_RS06905 (WP_147183888.1, 88 aa)
- RpsU, Ribosomal protein S21 (COG0828): FGL86_RS08525 (WP_019952611.1, 71 aa)
